# Neuroactive ligand signaling - Calliphora vicina (urban bluebottle blowfly)
KEGG pathway cvj04082
Organism: Calliphora vicina (urban bluebottle blowfly) (Eukaryotes > Animals > Insects > Diptera)
Projected from a reference pathway through KEGG orthologs, so not all of it need apply to this organism.
Only part of this genome's gene assignments is listed here.
Class: Environmental Information Processing > Signaling molecules and interaction

## Interactions and regulation (reference wiring, genes placed by orthology)
  L-Glutamate is linked to Nmdar1/Nmdar2 and GluRIB (relation type not given).
  Calcium cation/Sodium cation is linked to Nmdar1/Nmdar2 (relation type not given).
  Sodium cation is linked to GluRIB (relation type not given).
  Galphas activates rut group (rut, Adcy2, Ac3, Adcy8, Ac13E).
  rut group is linked to Pka-C1/135957470 [PKA] via 3',5'-Cyclic AMP.
  Gbeta5 group (Gbeta5, Galphai, Galphao, Gbeta13F, Ggamma30A) inhibits rut group.
  L-Adrenaline/L-Noradrenaline is linked to prt/Vmat (relation type not given).
  L-Glutamate is linked to VGlut (relation type not given).
  Histamine is linked to prt/Vmat (relation type not given).
  4-Aminobutanoate is linked to GABA-B-R3/GABA-B-R1/GABA-B-R2 and Grd group (Grd, Rdl, Lcch3, 135957747 [GABRA]) (relation type not given).
  GABA-B-R3/GABA-B-R1/GABA-B-R2 activates Gbeta5 group.
  Glycine is linked to Ntl group (Ntl, List, 135960296 [SLC6A5_9], 135961830 [SLC6A5_9]) (relation type not given).
  4-Aminobutanoate is linked to VGAT (relation type not given).
  Acetylcholine is linked to mAChR-B/mAChR-A (relation type not given).
  Glycine is linked to VGAT (relation type not given).
  Adenosine is linked to AdoR (relation type not given).
  AdoR activates Gbeta5 group.
  Ace/135963701 [ACHE] is linked to ChAT via Choline.
  ChAT is linked to VAChT via Acetylcholine.
  Dopamine is linked to Dop1R1, Dop2R and DAT (relation type not given).
  Dop2R activates Gbeta5 group.
  Dopamine is linked to prt/Vmat (relation type not given).
  Serotonin is linked to 5-HT2B/5-HT2A, 5-HT7, 135961448 [HTR1] and SerT (relation type not given).
  135961448 [HTR1] activates Gbeta5 group.
  5-HT7 activates Galphas.
  Serotonin is linked to prt/Vmat (relation type not given).

## Genes
  ChAT (135963684): choline O-acetyltransferase [K00623; EC 2.3.1.6]
  135963701: juvenile hormone esterase-like [K01049; EC 3.1.1.7]
  Ace (135963764): acetylcholinesterase [K01049; EC 3.1.1.7]
  mAChR-B (135953887): muscarinic acetylcholine receptor M3 [K04131]
  mAChR-A (135962057): muscarinic acetylcholine receptor M3 [K04131]
  Dop1R1 (135949949): dopamine receptor D1 [K04144]
  Dop2R (135958526): dopamine receptor D2 [K04145]
  135961448: 5-hydroxytryptamine receptor 2A-like [K04153]
  5-HT2B (135948951): 5-hydroxytryptamine receptor 2 [K04157]
  5-HT2A (135964139): 5-hydroxytryptamine receptor 2 [K04157]
  5-HT7 (135958188): 5-hydroxytryptamine receptor 7 [K04163]
  TkR86C (135963350): tachykinin receptor 3 [K04224]
  TkR99D (135964178): tachykinin receptor 3 [K04224]
  AdoR (135958181): adenosine receptor A2a [K04266]
  Pka-C1 (135952338): protein kinase A [K04345; EC 2.7.11.11]
  135957470: protein kinase A [K04345; EC 2.7.11.11]
  Galphao (135962268): guanine nucleotide-binding protein G(o) subunit alpha [K04534]
  Gbeta13F (135956871): guanine nucleotide-binding protein G(I)/G(S)/G(T) subunit beta-1 [K04536]
  Gbeta5 (135956223): guanine nucleotide-binding protein subunit beta-5 [K04539]
  Ggamma30A (135951137): guanine nucleotide-binding protein G(I)/G(S)/G(O) subunit gamma-13 [K04547]
  GABA-B-R3 (135949923): gamma-aminobutyric acid type B receptor [K04615]
  GABA-B-R1 (135951345): gamma-aminobutyric acid type B receptor [K04615]
  GABA-B-R2 (135963869): gamma-aminobutyric acid type B receptor [K04615]
  Galphai (135953863): guanine nucleotide-binding protein G(i) subunit alpha [K04630]
  Galphas (135960627): guanine nucleotide-binding protein G(s) subunit alpha [K04632]
  DAT (135961959): solute carrier family 6 (neurotransmitter transporter, dopamine) member 3 [K05036]
  SerT (135960230): solute carrier family 6 (neurotransmitter transporter, serotonin) member 4 [K05037]
  Ntl (135950488): sodium- and chloride-dependent glycine transporter 1 [K05038]
  List (135959607): sodium-dependent nutrient amino acid transporter 1 [K05038]
  135960296: sodium-dependent nutrient amino acid transporter 1-like [K05038]
  135961830: sodium-dependent nutrient amino acid transporter 1 [K05038]
  Grd (135955737): gamma-aminobutyric acid receptor subunit alpha [K05175]
  135957747: gamma-aminobutyric acid receptor subunit alpha [K05175]
  Rdl (135955244): gamma-aminobutyric acid receptor subunit beta [K05181]
  Lcch3 (135957710): gamma-aminobutyric acid receptor subunit beta [K05181]
  GluRIB (135953544): glutamate receptor 3 [K05199]
  Nmdar1 (135964205): glutamate receptor ionotropic, NMDA 1 [K05208]
  Nmdar2 (135956684): glutamate receptor ionotropic, NMDA 2B [K05210]
  Plc21C (135949885): phosphatidylinositol phospholipase C, beta [K05858; EC 3.1.4.11]
  norpA (135957527): phosphatidylinositol phospholipase C, beta [K05858; EC 3.1.4.11]
  rut (135958937): adenylate cyclase 1 [K08041; EC 4.6.1.1]
  Adcy2 (135954865): adenylate cyclase 2 [K08042; EC 4.6.1.1]
  Ac3 (135952385): adenylate cyclase 3 [K08043; EC 4.6.1.1]
  Adcy8 (135954834): adenylate cyclase 8 [K08048; EC 4.6.1.1]
  Ac13E (135957836): adenylate cyclase 9 [K08049; EC 4.6.1.1]
  prt (135952486): MFS transporter, DHA1 family, solute carrier family 18 (vesicular amine transporter), member A1/2 [K08155]
  Vmat (135961967): MFS transporter, DHA1 family, solute carrier family 18 (vesicular amine transporter), member A1/2 [K08155]
  VGlut (135949931): MFS transporter, ACS family, solute carrier family 17 (sodium-dependent inorganic phosphate cotransporter), member 6/7/8 [K12302]
  ChT (135956250): solute carrier family 5 (high affinity choline transporter), member 7 [K14387]
  VAChT (135963681): MFS transporter, DHA1 family, solute carrier family 18 (vesicular acetylcholine transporter), member A3 [K14636]
  VGAT (135962148): solute carrier family 32 (vesicular inhibitory amino acid transporter) [K15015]
